A KEGG organism pathway
Organism: Mariniflexile litorale (Prokaryotes > Bacteria > Bacteroidota > Mariniflexile)
The steps and any description are KEGG's general ones. This genome's genes are matched to them by orthology.
Only part of this genome's gene assignments is listed here.

Reaction sequence 1
(1) Sulfate <=> Adenylyl sulfate. ATP + Sulfate <=> Diphosphate + Adenylyl sulfate (R00529, EC 2.7.7.4). Catalysed by sulfate adenylyltransferase subunit 1: QLS71_002685, QLS71_004540; sulfate adenylyltransferase subunit 2: cysD (QLS71_002690), cysD (QLS71_004545).
(2) Adenylyl sulfate => 3'-Phosphoadenylyl sulfate. ATP + Adenylyl sulfate <=> ADP + 3'-Phosphoadenylyl sulfate (R00509, EC 2.7.1.25). Catalysed by adenylylsulfate kinase: cysC (QLS71_002695), cysC (QLS71_012965).
(3) 3'-Phosphoadenylyl sulfate => Sulfite. Thioredoxin + 3'-Phosphoadenylyl sulfate <=> Thioredoxin disulfide + Sulfite + Adenosine 3',5'-bisphosphate (R02021, EC 1.8.4.8). Catalysed by phosphoadenosine phosphosulfate reductase: QLS71_004550.
(4) Sulfite <=> Hydrogen sulfide. Hydrogen sulfide + 3 NADP+ + 3 H2O <=> Sulfite + 3 NADPH + 3 H+ (R00858, EC 1.8.1.2). Catalysed by sulfite reductase (NADPH) flavoprotein alpha-component: QLS71_010580. Alternatively: Hydrogen sulfide + 6 Oxidized ferredoxin + 3 H2O <=> Sulfite + 6 Reduced ferredoxin + 6 H+ (R00859, EC 1.8.7.1). Catalysed by sulfite reductase (ferredoxin): QLS71_004535.

Further reactions
L-Serine => O-Acetyl-L-serine. L-Serine + Acetyl-CoA <=> O-Acetyl-L-serine + CoA (R00586, EC 2.3.1.30). Catalysed by serine O-acetyltransferase: epsC (QLS71_004515).
Thiosulfate => Tetrathionate. 2 Thiosulfate + Decylubiquinone <=> Tetrathionate + Decylubiquinol (R07177, EC 1.8.5.2). Catalysed by thiosulfate dehydrogenase (quinone): QLS71_013890.
3'-Phosphoadenylyl sulfate => Adenylyl sulfate. 3'-Phosphoadenylyl sulfate + H2O <=> Adenylyl sulfate + Orthophosphate (R00508, EC 3.1.3.7). Catalysed by 3'(2'), 5'-bisphosphate nucleotidase: cysQ (QLS71_002680), cysQ (QLS71_012960); bifunctional oligoribonuclease and PAP phosphatase NrnA: QLS71_003280.
O-Succinyl-L-homoserine + Hydrogen sulfide => Succinate + L-Homocysteine. O-Succinyl-L-homoserine + Hydrogen sulfide <=> L-Homocysteine + Succinate (R01288, EC 2.5.1.-). Catalysed by O-succinylhomoserine sulfhydrylase: QLS71_004565.
Hydrogen sulfide => Polysulfide. n Hydrogen sulfide + n Quinone <=> Polysulfide + n Hydroquinone (R10152, EC 1.8.5.4). Catalysed by sulfide:quinone oxidoreductase: QLS71_000560.
Thiosulfate => Sulfite. Thiosulfate + Cyanide ion <=> Sulfite + Thiocyanate (R01931, EC 2.8.1.1). Catalysed by thiosulfate/3-mercaptopyruvate sulfurtransferase: QLS71_014685.

Name of this pathway: Sulfur metabolism - Mariniflexile litorale
KEGG pathway mlil00920
Class: Metabolism > Energy metabolism

Modules complete in this genome
Assimilatory sulfate reduction, sulfate => H2S (M00176)
